# Adam2
Organism: Rattus norvegicus
Protein name: Disintegrin and metalloproteinase domain-containing protein 2

Receptors in cell-cell communication lists:
- Cd9 (CD9 antigen): listed by ConnectomeDB2025; inferred from the human pair; PMID 10518536
- Itga4: listed by ConnectomeDB2025; inferred from the human pair; PMID 21060781
- Itga6: listed by ConnectomeDB2025; inferred from the human pair; PMID 10518536, 9889149
- Itga9: listed by ConnectomeDB2025; inferred from the human pair; PMID 21060781
- Itgb1 (Integrin beta-1): listed by ConnectomeDB2025; inferred from the human pair; PMID 10518536, 9889149
- Itgb7: listed by ConnectomeDB2025; inferred from the human pair; PMID 21060781